A KEGG organism pathway
Organism: Candidatus Nucleicultrix amoebiphila (Prokaryotes > Bacteria > Alphaproteobacteria > Nucleicultrix)
Genes are placed on KEGG's reference pathway by orthology. The organism may not use every step.

[Reactions]
- L-threo-3-Methylaspartate <=> L-Glutamate (R00262, EC 5.4.99.1). Catalysed by methylaspartate mutase epsilon subunit: GQ61_08180.
- Itaconate <=> Itaconyl-CoA. ATP + Itaconate + CoA <=> ADP + Orthophosphate + Itaconyl-CoA (R02404, EC 6.2.1.5). Catalysed by succinyl-CoA synthetase alpha subunit: GQ61_00455; succinyl-CoA synthetase beta subunit: sucC (GQ61_00450).

The pathway described above: C5-Branched dibasic acid metabolism - Candidatus Nucleicultrix amoebiphila
KEGG pathway naf00660
Class: Metabolism > Carbohydrate metabolism
